1,4-dihydroxy-2-naphthoate biosynthesis in Geodermatophilus saharensis

Class: Quinol/quinone metabolism. Proteins placed by automatic annotation (unreviewed entries).

Sub-pathway: 1,4-dihydroxy-2-naphthoate from chorismate
Step 2 of 7: 2-succinyl-5-enolpyruvyl-6-hydroxy-3-cyclohexene-1-carboxylic-acid synthase (EC 2.2.1.9). Genes: menD (SAMN04488107_0206, A0A238ZP00)
  isochorismate + 2-oxoglutarate + H(+) = 5-enolpyruvoyl-6-hydroxy-2-succinyl-cyclohex-3-ene-1-carboxylate + CO2 [RHEA:25593]
Step 4 of 7: o-succinylbenzoate synthase (EC 4.2.1.113). Genes: menC (SAMN04488107_0205, A0A238ZNB4)
  (1R,6R)-6-hydroxy-2-succinyl-cyclohexa-2,4-diene-1-carboxylate = 2-succinylbenzoate + H2O [RHEA:10196]
Step 6 of 7: 1,4-dihydroxy-2-naphthoyl-CoA synthase (EC 4.1.3.36). Genes: menB (SAMN04488107_4210, A0A239I7F5)
  2-succinylbenzoyl-CoA + H(+) = 1,4-dihydroxy-2-naphthoyl-CoA + H2O [RHEA:26562]
